Phenylalanine metabolism - Kaistia sp. 32K
KEGG pathway kai00360
Organism: Kaistia sp. 32K (Prokaryotes > Bacteria > Alphaproteobacteria > Kaistia)
The steps and any description are KEGG's general ones. This genome's genes are matched to them by orthology.
Class: Metabolism > Amino acid metabolism

Reactions
  trans-Cinnamate => cis-3-(3-Carboxyethenyl)-3,5-cyclohexadiene-1,2-diol. trans-Cinnamate + Oxygen + NADH + H+ <=> cis-3-(3-Carboxyethenyl)-3,5-cyclohexadiene-1,2-diol + NAD+ (R06783, EC 1.14.12.19). Catalysed by 3-phenylpropionate/trans-cinnamate dioxygenase ferredoxin reductase component: K32_31030, K32_31550; 3-phenylpropionate/trans-cinnamate dioxygenase ferredoxin component: K32_31540.
  trans-3-Hydroxycinnamate => trans-2,3-Dihydroxycinnamate. trans-3-Hydroxycinnamate + Oxygen + NADH + H+ <=> trans-2,3-Dihydroxycinnamate + H2O + NAD+ (R06787, EC 1.14.13.127). Catalysed by 3-(3-hydroxy-phenyl)propionate hydroxylase: mhpA (K32_08350).
  5-Carboxy-2-pentenoyl-CoA => (3S)-3-Hydroxyadipyl-CoA. 5-Carboxy-2-pentenoyl-CoA + H2O <=> (3S)-3-Hydroxyadipyl-CoA (R06942, EC 4.2.1.17). Catalysed by enoyl-CoA hydratase: fadB (K32_46520).
  (3S)-3-Hydroxyadipyl-CoA => 3-Oxoadipyl-CoA. (3S)-3-Hydroxyadipyl-CoA + NAD+ <=> 3-Oxoadipyl-CoA + NADH + H+ (R06941, EC 1.1.1.157). Catalysed by 3-hydroxybutyryl-CoA dehydrogenase: K32_39460.
  3-(3-Hydroxyphenyl)propanoic acid => 3-(2,3-Dihydroxyphenyl)propanoate. 3-(3-Hydroxyphenyl)propanoic acid + Oxygen + NADH + H+ <=> 3-(2,3-Dihydroxyphenyl)propanoate + H2O + NAD+ (R06786, EC 1.14.13.127). Catalysed by 3-(3-hydroxy-phenyl)propionate hydroxylase: mhpA.
  Phenylpropanoate => cis-3-(Carboxy-ethyl)-3,5-cyclo-hexadiene-1,2-diol. Phenylpropanoate + Oxygen + NADH + H+ <=> cis-3-(Carboxy-ethyl)-3,5-cyclo-hexadiene-1,2-diol + NAD+ (R06782, EC 1.14.12.19). Catalysed by 3-phenylpropionate/trans-cinnamate dioxygenase ferredoxin reductase component: K32_31030, K32_31550; 3-phenylpropionate/trans-cinnamate dioxygenase ferredoxin component: K32_31540.
  Phenylpyruvate <=> L-Phenylalanine. L-Phenylalanine + 2-Oxoglutarate <=> Phenylpyruvate + L-Glutamate (R00694, EC 2.6.1.1, 2.6.1.9). Catalysed by aspartate aminotransferase: aatA (K32_31940), K32_38870; histidinol-phosphate aminotransferase: hisC (K32_39640).
  D-Phenylalanine => Phenylpyruvate. D-Phenylalanine + H2O + Quinone <=> Phenylpyruvate + Ammonia + Hydroquinone (R01374, EC 1.4.5.1). Catalysed by D-amino-acid dehydrogenase: dadA_1 (K32_36060), dadA_2 (K32_38880), dadA_3 (K32_43620).
  D-Phenylalanine <=> Phenylpyruvate. D-Phenylalanine + 2-Oxoglutarate <=> Phenylpyruvate + D-Glutamate (R01582, EC 2.6.1.21). Catalysed by D-alanine transaminase: K32_20850.
  2-Phenylacetamide => Phenylacetic acid. 2-Phenylacetamide + H2O <=> Phenylacetic acid + Ammonia (R02540, EC 3.5.1.4). Catalysed by amidase: K32_09470, K32_36690.
